# beta-Alanine metabolism - Salinispora tropica
KEGG pathway stp00410
Organism: Salinispora tropica (Prokaryotes > Bacteria > Actinomycetota > Salinispora)
Genes are placed on KEGG's reference pathway by orthology. The organism may not use every step.
Class: Metabolism > Metabolism of other amino acids

Reactions:
  Propenoyl-CoA <=> 3-Hydroxypropionyl-CoA. 3-Hydroxypropionyl-CoA <=> Propenoyl-CoA + H2O (R03045, EC 4.2.1.17). Catalysed by enoyl-CoA hydratase: Strop_1206.
  3-Oxopropanoate => Acetyl-CoA. 3-Oxopropanoate + CoA + NAD+ <=> Acetyl-CoA + CO2 + NADH + H+ (R00705, EC 1.2.1.18, 1.2.1.27). Catalysed by malonate-semialdehyde dehydrogenase (acetylating) / methylmalonate-semialdehyde dehydrogenase: Strop_2992.
  3-Oxopropanoate => Acetyl-CoA. 3-Oxopropanoate + CoA + NADP+ <=> Acetyl-CoA + CO2 + NADPH + H+ (R00706, EC 1.2.1.18). Catalysed by malonate-semialdehyde dehydrogenase (acetylating) / methylmalonate-semialdehyde dehydrogenase: Strop_2992.
  beta-Alanine <=> 3-Oxopropanoate. beta-Alanine + 2-Oxoglutarate <=> 3-Oxopropanoate + L-Glutamate (R00908, EC 2.6.1.19). Catalysed by 4-aminobutyrate aminotransferase: Strop_2993.
  beta-Alanine => Pantothenate. ATP + (R)-Pantoate + beta-Alanine <=> AMP + Diphosphate + Pantothenate (R02473, EC 6.3.2.1). Catalysed by pantoate--beta-alanine ligase: Strop_4283.
  L-Aspartate => beta-Alanine. L-Aspartate <=> beta-Alanine + CO2 (R00489, EC 4.1.1.11, 4.1.1.15). Catalysed by aspartate 1-decarboxylase: Strop_4282; glutamate decarboxylase: Strop_4374.
  3-Ureidopropionate <=> beta-Alanine. 3-Ureidopropionate + H2O <=> beta-Alanine + CO2 + Ammonia (R00905, EC 3.5.1.6). Catalysed by beta-ureidopropionase / N-carbamoyl-L-amino-acid hydrolase: Strop_1109.
  3-Aminopropanal => beta-Alanine. 3-Aminopropanal + NAD+ + H2O <=> beta-Alanine + NADH + H+ (R00904, EC 1.2.1.3). Catalysed by aldehyde dehydrogenase (NAD+): Strop_0078, Strop_0827, Strop_2603, Strop_2840.
  4-Aminobutyraldehyde => 4-Aminobutanoate. 4-Aminobutyraldehyde + NAD+ + H2O <=> 4-Aminobutanoate + NADH + H+ (R02549, EC 1.2.1.3). Catalysed by aldehyde dehydrogenase (NAD+): Strop_0078, Strop_0827, Strop_2603, Strop_2840.

Compounds on the reference map, across all species:
Acetyl-CoA; L-Aspartate; Malonyl-CoA; beta-Alanine; Propanoyl-CoA; Uracil; L-Histidine; 3-Oxopropanoate; Spermidine; 4-Aminobutanoate; Malonate; Carnosine; 5,6-Dihydrouracil; 4-Aminobutyraldehyde; Spermine; Propynoate; Pantothenate; Propenoyl-CoA; 1,3-Diaminopropane; 3-Hydroxypropanoate; N-Acetyl-beta-alanine; beta-Alanyl-N(pi)-methyl-L-histidine; beta-Alanyl-CoA; 3-Ureidopropionate; D-4'-Phosphopantothenate; Quinolinate; beta-Alanyl-L-arginine; beta-Alanyl-L-lysine; 3-Aminopropanal; 3-Hydroxypropionyl-CoA; beta-Nitropropanoate; 3-Aminopropiononitrile

Related pathways:
  Fatty acid biosynthesis; Pyrimidine metabolism; Alanine, aspartate and glutamate metabolism; Arginine and proline metabolism; Cyanoamino acid metabolism; Propanoate metabolism; Pantothenate and CoA biosynthesis
